L-threonine biosynthesis in Aureococcus anophagefferens

Class: Amino-acid biosynthesis. Proteins placed by automatic annotation (unreviewed entries).

Sub-pathway: L-threonine from L-aspartate
Step 1 of 5: aspartate kinase (EC 2.7.2.4). Genes: AURANDRAFT_52842 (F0Y430)
  L-aspartate + ATP = 4-phospho-L-aspartate + ADP [RHEA:23776]
Step 1 of 5: aspartate kinase (EC 2.7.2.4); homoserine dehydrogenase (EC 1.1.1.3). Genes: AURANDRAFT_59414 (F0YII1)
  L-aspartate + ATP = 4-phospho-L-aspartate + ADP [RHEA:23776]
  L-homoserine + NADP(+) = L-aspartate 4-semialdehyde + NADPH + H(+) [RHEA:15761]
Step 3 of 5: homoserine dehydrogenase (EC 1.1.1.3). Genes: AURANDRAFT_58978 (F0Y7Q1), AURANDRAFT_26373 (F0Y9A4)
  L-homoserine + NADP(+) = L-aspartate 4-semialdehyde + NADPH + H(+) [RHEA:15761]

Not placed at a step:
Other members. Genes: AURANDRAFT_22578 (F0Y1J8)
